MapMan bin: Photosynthesis > photophosphorylation > photosystem II > assembly > HCF244-OHP assembly factor complex > component OHP2
Species: Lonicera japonica
Database: MapMan bin assignment (PLAZA 5.0)
Identifier: 1.1.1.3.7.3
Parent bin: Photosynthesis > photophosphorylation > photosystem II > assembly > HCF244-OHP assembly factor complex

Genes assigned to this bin (2):
- Lj4A703G50
- Lj7A382T71
